# Glycerophospholipid metabolism - Kocuria rhizophila
KEGG pathway krh00564
Organism: Kocuria rhizophila (Prokaryotes > Bacteria > Actinomycetota > Kocuria)
Derived from the reference map by orthology, which does not show that the pathway is active here.
Class: Metabolism > Lipid metabolism

Reactions
  Phosphatidate => CDP-diacylglycerol. CTP + Phosphatidate <=> Diphosphate + CDP-diacylglycerol (R01799, EC 2.7.7.41). Catalysed by phosphatidate cytidylyltransferase: cdsA (KRH_16210), cdsA (KRH_22240).
  1,2-Diacyl-sn-glycerol => Phosphatidate. ATP + 1,2-Diacyl-sn-glycerol <=> ADP + Phosphatidate (R02240, EC 2.7.1.107). Catalysed by diacylglycerol kinase (ATP): KRH_09510.
  sn-Glycero-3-phosphocholine => sn-Glycerol 3-phosphate + Choline. sn-Glycero-3-phosphocholine + H2O <=> Choline + sn-Glycerol 3-phosphate (R01030, EC 3.1.4.46). Catalysed by glycerophosphoryl diester phosphodiesterase: glpQ (KRH_03390), KRH_07640, KRH_19680.
  sn-Glycerol 3-phosphate <=> Glycerone phosphate. sn-Glycerol 3-phosphate + NAD+ <=> Glycerone phosphate + NADH + H+ (R00842, EC 1.1.1.94). Catalysed by glycerol-3-phosphate dehydrogenase (NAD(P)+): gpsA (KRH_10360).
  1-Acyl-sn-glycerol 3-phosphate => Phosphatidate. Phosphatidate + CoA <=> 1-Acyl-sn-glycerol 3-phosphate + Acyl-CoA (R02241, EC 2.3.1.51). Catalysed by 1-acyl-sn-glycerol-3-phosphate acyltransferase: KRH_12050, KRH_14990, KRH_18600.
  sn-Glycerol 3-phosphate <=> Glycerone phosphate. sn-Glycerol 3-phosphate + NADP+ <=> Glycerone phosphate + NADPH + H+ (R00844, EC 1.1.1.94). Catalysed by glycerol-3-phosphate dehydrogenase (NAD(P)+): gpsA.
  sn-Glycerol 3-phosphate <=> Glycerone phosphate. sn-Glycerol 3-phosphate + FAD <=> Glycerone phosphate + FADH2 (R00848, EC 1.1.5.3). Catalysed by glycerol-3-phosphate dehydrogenase: glpD (KRH_13520).
  sn-Glycero-3-phosphoethanolamine => Ethanolamine + sn-Glycerol 3-phosphate. sn-Glycero-3-phosphoethanolamine + H2O <=> Ethanolamine + sn-Glycerol 3-phosphate (R01470, EC 3.1.4.46). Catalysed by glycerophosphoryl diester phosphodiesterase: glpQ, KRH_07640, KRH_19680.
  CDP-diacylglycerol => Phosphatidylglycerophosphate. CDP-diacylglycerol + sn-Glycerol 3-phosphate <=> CMP + Phosphatidylglycerophosphate (R01801, EC 2.7.8.5). Catalysed by CDP-diacylglycerol---glycerol-3-phosphate 3-phosphatidyltransferase: pgsA (KRH_15880).
  Phosphatidylglycerol => Cardiolipin. 2 Phosphatidylglycerol <=> Cardiolipin + Glycerol (R07390, EC 2.7.8.-). Catalysed by cardiolipin synthase A/B: cls (KRH_01650), cls (KRH_02690).
